One subsystem of Path2Models BMID000000140997, a genome-scale metabolic model of Accumulibacter phosphatis (strain UW-1): 18 reactions and 20 genes.
The model assigns no subsystems; reactions are grouped by the KEGG pathway of their KEGG reaction, so a group may be only a fragment of its pathway. Arrows are two-way because the pipeline did not curate directions.

reaction | equation | compartment | EC | gene rule | PMID
Biotinyl-5'-AMP:apo-[carboxylase] ligase (AMP-forming) | H(+) + AMP + Holo-[carboxylase] <-> biotinyl-5'-AMP + Apo-[carboxylase] | intracellular | 6.3.4.10, 6.3.4.11, 6.3.4.15, 6.3.4.9 | CAP2UW1_0244 | -
biotin:CoA ligase (AMP-forming) | H(+) + ATP + biotin <-> diphosphate(3-) + biotinyl-5'-AMP | intracellular | 6.2.1.11, 6.3.4.10, 6.3.4.11, 6.3.4.15, 6.3.4.9 | CAP2UW1_0244 | -
6-Carboxyhyxanoate:CoA ligase (AMP-forming) | diphosphate(3-) + AMP + pimeloyl-CoA(5-) <-> CoA + pimelate(2-) + ATP | intracellular | 6.2.1.14 | MetaCyc_GHXL_2171_MONOMER | -
7,8-Diaminononanoate:carbon-dioxide cyclo-ligase | 3 H(+) + dethiobiotin(1-) + ADP + phosphate <-> 7,8-diaminononanoate cation + CO(2) + ATP | intracellular | 6.3.3.3 | CAP2UW1_2157 or MetaCyc_GHXL_2168_MONOMER | -
6-Carboxyhexanoyl-CoA:L-alanine C-carboxyhexanoyltransferase (decarboxylating) | H(+) + L-alanine zwitterion + pimeloyl-CoA(5-) <-> 8-amino-7-oxononanoic acid zwitterion + CoA + CO(2) | intracellular | 2.3.1.47 | CAP2UW1_2160 or MetaCyc_GHXL_2171_MONOMER | -
S-Adenosyl-L-methionine:8-amino-7-oxononanoate aminotransferase | 8-amino-7-oxononanoic acid zwitterion + S-adenosyl-L-methionine <-> 7,8-diaminononanoate cation + S-adenosyl-4-methylthio-2-oxobutanoate | intracellular | 2.6.1.62 | CAP2UW1_2161 or MetaCyc_GHXL_2172_MONOMER | -
RXN-11484.c | 8-amino-7-oxononanoic acid zwitterion + CO(2) + holo-[acyl-carrier protein] <-> Pimelyl-[acyl-carrier protein] + L-alanine zwitterion | intracellular | 2.3.1.47 | CAP2UW1_2160 | -
pimelyl-[acyl-carrier protein] methyl ester hydrolase | Pimelyl-[acyl-carrier protein] + methanol <-> Pimelyl-[acyl-carrier protein] methyl ester + H2O | intracellular | 3.1.1.85 | CAP2UW1_2159 | -
pimelyl-[acyl-carrier protein]-methyl-ester:NADP+ oxidoreductase | H(+) + NADPH + Enoylpimeloyl-[acp] methyl ester <-> Pimelyl-[acyl-carrier protein] methyl ester + NADP(+) | intracellular | 1.3.1.10 | CAP2UW1_0144 or CAP2UW1_3048 | -
3-hydroxyglutaryl-[acp]-methyl-ester:NADP+ oxidoreductase | H(+) + NADPH + 3-Ketoglutaryl-[acp] methyl ester <-> NADP(+) + 3-Hydroxyglutaryl-[acp] methyl ester | intracellular | 1.1.1.100 | CAP2UW1_0365 or CAP2UW1_1538 or CAP2UW1_2694 | -
3-hydroxyglutaryl-[acp]-methyl-ester hydro-lyase | H2O + Enoylglutaryl-[acp] methyl ester <-> 3-Hydroxyglutaryl-[acp] methyl ester | intracellular | 4.2.1.59 | CAP2UW1_2866 | -
glutaryl-[acp]-methyl-ester:NADP+ oxidoreductase | H(+) + NADPH + Enoylglutaryl-[acp] methyl ester <-> NADP(+) + Glutaryl-[acp] methyl ester | intracellular | 1.3.1.10 | CAP2UW1_0144 or CAP2UW1_3048 | -
glutaryl-[acp]-methyl-ester:malonyl-[acyl-carrier protein] C-acyltransferase (decarboxylating) | CO(2) + holo-[acyl-carrier protein] + 3-Ketopimeloyl-[acp] methyl ester <-> carboxyacetyl-[acyl-carrier protein] + Glutaryl-[acp] methyl ester | intracellular | 2.3.1.179, 2.3.1.41 | CAP2UW1_0368 or CAP2UW1_0379 or CAP2UW1_1540 | -
S-adenosyl-L-methionine:malonyl-CoA O-methyltransferase | H(+) + S-adenosyl-L-homocysteine + Malonyl-[acp] methyl ester <-> S-adenosyl-L-methionine + carboxyacetyl-[acyl-carrier protein] | intracellular | 2.1.1.197 | CAP2UW1_0274 or CAP2UW1_2158 | -
dethiobiotin:sulfur sulfurtransferase | 2 H(+) + dethiobiotin(1-) + 2 S-adenosyl-L-methionine + 2 e(-) + a sulfur acceptor <-> biotin + 2 5'-deoxyadenosine + 2 L-methionine zwitterion | intracellular | 2.8.1.6 | CAP2UW1_0273 | -
malonyl-[acyl-carrier protein]-methyl-ester:malonyl-[acyl-carrier protein] C-acyltransferase | CO(2) + holo-[acyl-carrier protein] + 3-Ketoglutaryl-[acp] methyl ester <-> carboxyacetyl-[acyl-carrier protein] + Malonyl-[acp] methyl ester | intracellular | 2.3.1.179, 2.3.1.41 | CAP2UW1_0368 or CAP2UW1_0379 or CAP2UW1_1540 | -
3-hydroxypimeloyl-[acp]-methyl-ester:NADP+ oxidoreductase | H(+) + NADPH + 3-Ketopimeloyl-[acp] methyl ester <-> NADP(+) + 3-Hydroxypimeloyl-[acp] methyl ester | intracellular | 1.1.1.100 | CAP2UW1_0365 or CAP2UW1_1538 or CAP2UW1_2694 | -
3-hydroxypimeloyl-[acp]-methyl-ester hydro-lyase | H2O + Enoylpimeloyl-[acp] methyl ester <-> 3-Hydroxypimeloyl-[acp] methyl ester | intracellular | 4.2.1.59 | CAP2UW1_2866 | -

Genes: CAP2UW1_0244, CAP2UW1_0273, CAP2UW1_2157, MetaCyc_GHXL_2168_MONOMER, CAP2UW1_2161, MetaCyc_GHXL_2172_MONOMER, CAP2UW1_2160, MetaCyc_GHXL_2171_MONOMER, CAP2UW1_2159, CAP2UW1_0274, CAP2UW1_2158, CAP2UW1_0365, CAP2UW1_1538, CAP2UW1_2694, CAP2UW1_2866, CAP2UW1_0144, CAP2UW1_3048, CAP2UW1_0368, CAP2UW1_0379, CAP2UW1_1540

Subsystem: Biotin metabolism